Tetrahydrofolate biosynthesis in Haloarcula quadrata

Class: Cofactor biosynthesis. Proteins placed by automatic annotation (unreviewed entries).

Sub-pathway: 2-amino-4-hydroxy-6-hydroxymethyl-7,8-dihydropteridine diphosphate from 7,8-dihydroneopterin triphosphate
Step 3 of 4: dihydroneopterin aldolase (EC 4.1.2.25). Genes: mptD (BDK61_0833, A0A495R2H5)
  7,8-dihydroneopterin = 6-hydroxymethyl-7,8-dihydropterin + glycolaldehyde [RHEA:10540]
Step 4 of 4: 2-amino-4-hydroxy-6-hydroxymethyldihydropteridine diphosphokinase (EC 2.7.6.3). Genes: mptE (BDK61_1292, A0A495R3T9)
  6-hydroxymethyl-7,8-dihydropterin + ATP = (7,8-dihydropterin-6-yl)methyl diphosphate + AMP + H(+) [RHEA:11412]
